# RNA processing > RNA surveillance > mRNA deadenylation-dependent decay > mRNA deadenylation > CCR4-NOT complex > component NOT4

Organism: Setaria italica
Source: MapMan bin assignment (PLAZA 5.0)

Genes assigned to this bin (3):
- Seita.6G218300
- Seita.5G147300
- Seita.6G218200

Identifier: 16.4.2.1.2.6
Parent bin: RNA processing > RNA surveillance > mRNA deadenylation-dependent decay > mRNA deadenylation > CCR4-NOT complex
